Organism: Zostera marina
Source: MapMan bin assignment (PLAZA 5.0)

Genes assigned to this bin (1):
- Zosma05g33530

MapMan bin: Protein biosynthesis > organelle machinery > plastidial ribosome > plastidial ribosome-associated proteins > hibernation-promoting factor (PSRP1)
Identifier: 17.7.2.3.1
Parent bin: Protein biosynthesis > organelle machinery > plastidial ribosome > plastidial ribosome-associated proteins
